Organism: Lolium perenne
Source: MapMan bin assignment (PLAZA 5.0)

Genes assigned to this bin (1):
- V3.Lp_chr7_0.1G1986

MapMan bin: Cellular respiration > oxidative phosphorylation > alternative NAD(P)H dehydrogenase activities > type-II NAD(P)H dehydrogenase activities > NAD(P)H dehydrogenase (NDC)
Identifier: 2.4.2.1.3
Parent bin: Cellular respiration > oxidative phosphorylation > alternative NAD(P)H dehydrogenase activities > type-II NAD(P)H dehydrogenase activities
